2650158.4 (emmamglass/ProbioticsAndWomensHealth): Thiamine metabolism
Organism: Bacteroides luhongzhouii
8 reactions and 21 genes.
The model file names no subsystems; reactions are grouped by the subsystem or pathway that their identifiers have in BiGG, VMH, KEGG or MetaCyc, so a group may be only a fragment of its pathway.
The model names genes by KEGG entries, such as pdt:Prede_1751. These are probably homologs, not this organism's own genes.

1. Hydroxymethylpyrimidine Kinase (Phosphorylating) (rxn28046_c), EC 2.7.1.49
   Toxopyrimidine + ATP ⇌ ADP + H+ + 4-Amino-5-phosphomethyl-2-methylpyrimidine  (cytosol)
   Genes: pdt:Prede_1751 or peo:AS203_08770 or poc:NCTC13071_01764 or pru:PRU_2766 or bxy:BXY_06090 or pit:PIN17_A0736 or pmz:HMPREF0659_A6270 or pro:HMPREF0669_01622 or pdn:HMPREF9137_0302

2. Hydroxymethylpyrimidine Phosphokinase (rxn28109_c), EC 2.7.4.7
   4-Amino-5-phosphomethyl-2-methylpyrimidine + ATP ⇌ 4-Amino-2-methyl-5-diphosphomethylpyrimidine + ADP  (cytosol)
   Genes: pdt:Prede_1751 or peo:AS203_08770 or poc:NCTC13071_01764 or pru:PRU_2766 or bxy:BXY_06090 or pit:PIN17_A0736 or pmz:HMPREF0659_A6270 or pro:HMPREF0669_01622 or pdn:HMPREF9137_0302

3. Tmp-Ppase (rxn29006_c), EC 2.5.1.3
   4-Methyl-5--2-phosphoethyl-thiazole + H+ + 4-Amino-2-methyl-5-diphosphomethylpyrimidine ⇌ Thiamine phosphate + PPi  (cytosol)
   Genes: bxy:BXY_02170 or bxy:BXY_02220

4. Rxnqt-4191.D (rxn33098_c), EC 3.1.3.-, 3.1.3.100, 3.1.3.2
   H2O + Thiamine phosphate → Thiamin + Phosphate + H+  (cytosol)
   Genes: bxy:BXY_22530 or bxy:BXY_47680 or llm:llmg_1854 or bun:Bun01g_00700 or bxy:BXY_10560 or psuu:Psuf_007680

5. Thiamine Pyrophosphokinase (rxn32226_c), EC 2.7.6.2
   ATP + Thiamin ⇌ AMP + TPP + H+  (cytosol)
   Genes: bxy:BXY_09940

6. Thiamin Diphosphate Phosphohydrolase (rxn31790_c), EC 3.6.1.15
   H2O + TPP ⇌ Phosphate + H+ + Thiamine phosphate  (cytosol)
   Genes: bxy:BXY_10560 or psuu:Psuf_007680

7. ATP:thiamin-phosphate phosphotransferase (rxn38718_c), EC 2.7.4.16
   ATP + Thiamine phosphate → ADP + TPP  (cytosol)
   Genes: bxy:BXY_17740

8. 1-Deoxy-D-Xylulose-5-Phosphate Synthase (rxn27845_c), EC 2.2.1.7
   Pyruvate + H+ + Glyceraldehyde3-phosphate → 1-deoxy-D-xylulose5-phosphate + CO2  (cytosol)
   Genes: boa:Bovatus_04348 or boa:Bovatus_01439

Genes: pdt:Prede_1751, peo:AS203_08770, poc:NCTC13071_01764, pru:PRU_2766, bxy:BXY_06090, pit:PIN17_A0736, pmz:HMPREF0659_A6270, pro:HMPREF0669_01622, pdn:HMPREF9137_0302, boa:Bovatus_04348, boa:Bovatus_01439, bxy:BXY_02170, bxy:BXY_02220, bxy:BXY_22530, bxy:BXY_47680, llm:llmg_1854, bun:Bun01g_00700, bxy:BXY_10560, psuu:Psuf_007680, bxy:BXY_09940, bxy:BXY_17740